# RNA degradation - Mycolicibacterium insubricum
KEGG pathway mij03018
Organism: Mycolicibacterium insubricum (Prokaryotes > Bacteria > Actinomycetota > Mycolicibacterium)
The steps and any description are KEGG's general ones. This genome's genes are matched to them by orthology.
Class: Genetic Information Processing > Folding, sorting and degradation

Genes
  MINS_33650: hypothetical protein [K08300; EC 3.1.26.12]
  eno (MINS_39160): enolase [K01689; EC 4.2.1.11]
  pnp (MINS_21720): polyribonucleotide nucleotidyltransferase [K00962; EC 2.7.7.8]
  MINS_37140: hypothetical protein [K05592; EC 5.6.2.7]
  MINS_33540: ATP-dependent DNA helicase RecQ [K03654; EC 5.6.2.4]
  MINS_36640: hypothetical protein [K03628]
  rnj (MINS_21950): ribonuclease J [K12574; EC 3.1.-.-]
  MINS_26650: 6-phosphofructokinase [K00850; EC 2.7.1.11]
  dnaK (MINS_09500): chaperone protein DnaK [K04043]
  groL (MINS_10730): 60 kDa chaperonin [K04077; EC 5.6.1.7]
  groL2 (MINS_14840): 60 kDa chaperonin 2 [K04077; EC 5.6.1.7]
  ppk (MINS_20010): polyphosphate kinase [K00937; EC 2.7.4.1]
  ppk2 (MINS_16210): polyphosphate kinase [K22468; EC 2.7.4.34]
  MINS_17950: polyphosphate kinase 2 [K22468; EC 2.7.4.34]
  pcnA (MINS_05590): CCA tRNA nucleotidyltransferase [K00974; EC 2.7.7.72, 3.1.3.-, 3.1.4.-]
